# Cysteine and methionine metabolism - Rickettsia rhipicephali
KEGG pathway rre00270
Organism: Rickettsia rhipicephali (Prokaryotes > Bacteria > Alphaproteobacteria > Rickettsia)
Genes are placed on KEGG's reference pathway by orthology. The organism may not use every step.
Class: Metabolism > Amino acid metabolism

[Reactions]
5'-Methylthioadenosine => S-Methyl-5-thio-D-ribose 1-phosphate. 5'-Methylthioadenosine + Orthophosphate <=> Adenine + S-Methyl-5-thio-D-ribose 1-phosphate (R01402, EC 2.4.2.28). Catalysed by purine-nucleoside/S-methyl-5'-thioadenosine phosphorylase / adenosine deaminase: MCC_04320.
L-Aspartate => 4-Phospho-L-aspartate. ATP + L-Aspartate <=> ADP + 4-Phospho-L-aspartate (R00480, EC 2.7.2.4). Catalysed by aspartate kinase: MCC_06990.
4-Phospho-L-aspartate => L-Aspartate 4-semialdehyde. L-Aspartate 4-semialdehyde + Orthophosphate + NADP+ <=> 4-Phospho-L-aspartate + NADPH + H+ (R02291, EC 1.2.1.11). Catalysed by aspartate-semialdehyde dehydrogenase: MCC_02970.
2-Oxobutanoate <=> (S)-2-Aminobutanoate. (S)-2-Aminobutanoate + 2-Oxoglutarate <=> 2-Oxobutanoate + L-Glutamate (R10991, EC 2.6.1.42). Catalysed by branched-chain amino acid aminotransferase: MCC_03880.
3-Sulfino-L-alanine => 3-Sulfinylpyruvate. 3-Sulfino-L-alanine + 2-Oxoglutarate <=> 3-Sulfinylpyruvate + L-Glutamate (R02619, EC 2.6.1.1). Catalysed by aspartate aminotransferase: MCC_01210.
L-Cysteine <=> Mercaptopyruvate. L-Cysteine + 2-Oxoglutarate <=> Mercaptopyruvate + Glutamate (R00896, EC 2.6.1.1). Catalysed by aspartate aminotransferase: MCC_01210.
L-Cysteate <=> 3-Sulfopyruvate. L-Cysteate + 2-Oxoglutarate <=> 3-Sulfopyruvate + L-Glutamate (R02433, EC 2.6.1.1). Catalysed by aspartate aminotransferase: MCC_01210.
(2R)-3-Sulfolactate <=> 3-Sulfopyruvate. (2R)-3-Sulfolactate + NAD+ <=> 3-Sulfopyruvate + NADH + H+ (R07136, EC 1.1.1.37). Catalysed by malate dehydrogenase: MCC_03470.
